Organism: Prochlorococcus marinus str. NATL2A. Proteins placed by automatic annotation (unreviewed entries).

Sub-pathway: L-leucine from 3-methyl-2-oxobutanoate
Step 4 of 4: branched-chain-amino-acid transaminase (EC 2.6.1.42). Genes: ilvE (PMN2A_0332, Q46L04)
  L-valine + 2-oxoglutarate = 3-methyl-2-oxobutanoate + L-glutamate [RHEA:24813]
  L-isoleucine + 2-oxoglutarate = (S)-3-methyl-2-oxopentanoate + L-glutamate [RHEA:24801]
  L-leucine + 2-oxoglutarate = 4-methyl-2-oxopentanoate + L-glutamate [RHEA:18321]

Pathway: L-leucine biosynthesis (amino-acid biosynthesis) in Prochlorococcus marinus str. NATL2A.
